Transport, periplasmatic in Kingella denitrificans ATCC 33394
Subsystem of AGORA2 Kingella denitrificans ATCC 33394, a genome-scale metabolic model of Kingella denitrificans ATCC 33394, version 2.01. It holds 177 reactions.
Reactions are grouped by the subsystem they have in other AGORA2 strains.

- meso-2,6-Diaminoheptanedioate [extracellular] <-> meso-2,6-Diaminoheptanedioate [periplasm]. meso-2,6-Diaminoheptanedioate diffusion extracellular to periplasm, no gene assigned.
- meso-2,6-Diaminoheptanedioate [periplasm] + ATP [cytoplasm] + H2O [cytoplasm] -> meso-2,6-Diaminoheptanedioate [cytoplasm] + ADP [cytoplasm] + H+ [cytoplasm] + phosphate [cytoplasm]. M-diaminopimelic acid ABC transport, periplasmatic, no gene assigned.
- N-acetyl-D-glucosamine [extracellular] <-> N-acetyl-D-glucosamine [periplasm]. N-acetyl-D-glucosamine diffusion extracellular to periplasm, no gene assigned.
- N-acetyl-D-glucosamine [periplasm] + Phosphoenolpyruvate [cytoplasm] -> N-acetyl-D-glucosamine 6-phosphate(2-) [cytoplasm] + Pyruvate [cytoplasm]. N-Acetyl-D-glucosamine transport via PEP:Pyr PTS, periplasmatic, no gene assigned.
- Acetate [extracellular] <-> Acetate [periplasm]. acetate diffusion extracellular to periplasm, no gene assigned.
- Acetate [periplasm] <-> Acetate [cytoplasm]. acetate transporter, periplasmatic, no gene assigned.
- D-alanine [extracellular] <-> D-alanine [periplasm]. D-alanine diffusion extracellular to periplasm, no gene assigned.
- D-alanine [periplasm] + H+ [periplasm] <-> D-alanine [cytoplasm] + H+ [cytoplasm]. D-Alanine Transport via Proton Symport, periplasmatic, no gene assigned.
- L-alanine [extracellular] <-> L-alanine [periplasm]. L-alanine diffusion extracellular to periplasm, no gene assigned.
- L-alanine [periplasm] + Sodium [periplasm] <-> L-alanine [cytoplasm] + Sodium [cytoplasm]. Alanine-Sodium symporter, periplasmatic, no gene assigned.
- Arbutin [extracellular] <-> Arbutin [periplasm]. Arbutin diffusion extracellular to periplasm, no gene assigned.
- Arbutin [periplasm] + Phosphoenolpyruvate [cytoplasm] -> Arbutin 6-phosphate [cytoplasm] + Pyruvate [cytoplasm]. arbutin transport via PEP:Pyr PTS, periplasmatic, no gene assigned.
- L-asparagine [extracellular] <-> L-asparagine [periplasm]. L-asparagine diffusion extracellular to periplasm, no gene assigned.
- L-asparagine [periplasm] + H+ [periplasm] <-> L-asparagine [cytoplasm] + H+ [cytoplasm]. L-asparagine reversible transport via proton symport, periplasmatic, no gene assigned.
- L-aspartate [extracellular] <-> L-aspartate [periplasm]. L-aspartate diffusion extracellular to periplasm, no gene assigned.
- L-aspartate [periplasm] + 2 H+ [periplasm] -> L-aspartate [cytoplasm] + 2 H+ [cytoplasm]. Aspartate transport via proton symport (2 H) irreversible, periplasmatic, no gene assigned.
- L-aspartate [periplasm] + H+ [periplasm] <-> L-aspartate [cytoplasm] + H+ [cytoplasm]. L-aspartate reversible transport via proton symport, periplasmatic, no gene assigned.
- Biotin [extracellular] <-> Biotin [periplasm]. Biotin diffusion extracellular to periplasm, no gene assigned.
- ATP [cytoplasm] + Biotin [periplasm] + H2O [cytoplasm] -> ADP [cytoplasm] + Biotin [cytoplasm] + H+ [cytoplasm] + phosphate [cytoplasm]. Biotin transport via ABC system, periplasmatic, no gene assigned.
- calcium(2+) [extracellular] <-> calcium(2+) [periplasm]. calcium(2+) diffusion extracellular to periplasm (EC 3.6.3.8), no gene assigned.
- calcium(2+) [periplasm] + H+ [cytoplasm] -> calcium(2+) [cytoplasm] + H+ [periplasm]. Calcium transport via proton antiport, irreversible, periplasmatic, no gene assigned.
- ATP [cytoplasm] + Cadmium [cytoplasm] + H2O [cytoplasm] -> ADP [cytoplasm] + Cadmium [periplasm] + H+ [cytoplasm] + phosphate [cytoplasm]. cadmium transport out via ABC system, periplasmatic, no gene assigned.
- Cadmium [cytoplasm] + H+ [periplasm] + potassium [periplasm] <-> Cadmium [periplasm] + H+ [cytoplasm] + potassium [cytoplasm]. cadmium transport out via antiport, reversible, periplasmatic, no gene assigned.
- Cadmium [extracellular] <-> Cadmium [periplasm]. Cadmium diffusion extracellular to periplasm, no gene assigned.
- potassium [periplasm] <-> potassium [cytoplasm]. potassium transport via uniport reversible (facilitated diffusion), periplasmatic, no gene assigned.
- H+ [periplasm] + potassium [cytoplasm] -> H+ [cytoplasm] + potassium [periplasm]. potassium proton antiporter irreversible, periplasmatic, no gene assigned.
- potassium [extracellular] <-> potassium [periplasm]. potassium diffusion extracellular to periplasm, no gene assigned.
- H+ [periplasm] + potassium [periplasm] + Zinc [cytoplasm] <-> H+ [cytoplasm] + potassium [cytoplasm] + Zinc [periplasm]. ZN2t4, periplasmatic, no gene assigned.
- Zinc [extracellular] <-> Zinc [periplasm]. Zinc diffusion extracellular to periplasm, no gene assigned.
- ATP [cytoplasm] + H2O [cytoplasm] + Zinc [periplasm] -> ADP [cytoplasm] + H+ [cytoplasm] + phosphate [cytoplasm] + Zinc [cytoplasm]. zinc transport via ABC system, periplasmatic (EC 3.6.3.5), no gene assigned.
- L-cysteinylglycine [extracellular] <-> L-cysteinylglycine [periplasm]. L-cysteinylglycine diffusion extracellular to periplasm, no gene assigned.
- L-cysteinylglycine [periplasm] + 2 H+ [periplasm] -> L-cysteinylglycine [cytoplasm] + 2 H+ [cytoplasm]. Cys-Gly Transport in via Proton Symport, periplasmatic, no gene assigned.
- Citrate [extracellular] <-> Citrate [periplasm]. Citrate diffusion extracellular to periplasm, no gene assigned.
- ATP [cytoplasm] + 2 Citrate [periplasm] + Fe3+ [periplasm] + H2O [cytoplasm] -> ADP [cytoplasm] + 2 Citrate [cytoplasm] + Fe3+ [cytoplasm] + H+ [cytoplasm] + phosphate [cytoplasm]. iron (III) dicitrate transport via ABC system, periplasmatic, no gene assigned.
- Chloride [extracellular] <-> Chloride [periplasm]. Chloride diffusion extracellular to periplasm, no gene assigned.
- Chloride [periplasm] <-> Chloride [cytoplasm]. Major Facilitator(MFS) TCDB:2.A.1.14.6, periplasmatic, no gene assigned.
- CO2 [extracellular] <-> CO2 [periplasm]. carbon dioxide diffusion extracellular to periplasm, no gene assigned.
- CO2 [periplasm] <-> CO2 [cytoplasm]. CO2 Transporter via Diffusion, periplasmatic, no gene assigned.
- Co2+ [extracellular] <-> Co2+ [periplasm]. Co2+ diffusion extracellular to periplasm, no gene assigned.
- Co2+ [cytoplasm] <-> Co2+ [periplasm]. cobalt transport in/out via permease (no H+), periplasmatic, no gene assigned.
- Cu2+ [extracellular] <-> Cu2+ [periplasm]. Cu2+ diffusion extracellular to periplasm, no gene assigned.
- ATP [cytoplasm] + Cu2+ [periplasm] + H2O [cytoplasm] -> ADP [cytoplasm] + Cu2+ [cytoplasm] + H+ [cytoplasm] + phosphate [cytoplasm]. Copper transport via ABC system, periplasmatic, no gene assigned.
- ATP [cytoplasm] + Cu2+ [cytoplasm] + H2O [cytoplasm] -> ADP [cytoplasm] + Cu2+ [periplasm] + H+ [cytoplasm] + phosphate [cytoplasm]. Copper export via ATPase, periplasmatic, no gene assigned.
- Fe2+ [extracellular] <-> Fe2+ [periplasm]. Fe2+ diffusion extracellular to periplasm, no gene assigned.
- ATP [cytoplasm] + Fe2+ [periplasm] + H2O [cytoplasm] -> ADP [cytoplasm] + Fe2+ [cytoplasm] + H+ [cytoplasm] + phosphate [cytoplasm]. iron (II) transport via ABC system, periplasmatic, no gene assigned.
- Fe3+ [extracellular] <-> Fe3+ [periplasm]. Fe3+ diffusion extracellular to periplasm, no gene assigned.
- ATP [cytoplasm] + Fe3+ [periplasm] + H2O [cytoplasm] -> ADP [cytoplasm] + Fe3+ [cytoplasm] + H+ [cytoplasm] + phosphate [cytoplasm]. iron (III) transport via ABC system, periplasmatic (EC 3.6.3.30), no gene assigned.
- Fe3+ [periplasm] -> Fe3+ [cytoplasm]. iron III transport, periplasmatic, no gene assigned.
- Folate [extracellular] <-> Folate [periplasm]. Folate diffusion extracellular to periplasm, no gene assigned.
- Folate [periplasm] + H+ [periplasm] <-> Folate [cytoplasm] + H+ [cytoplasm]. FOLt, periplasmatic, no gene assigned.
- Formate [extracellular] <-> Formate [periplasm]. Formate diffusion extracellular to periplasm, no gene assigned.
- Formate [periplasm] + H+ [periplasm] <-> Formate [cytoplasm] + H+ [cytoplasm]. formate transport in via proton symport, periplasmatic, no gene assigned.
- D-Fructose [extracellular] <-> D-Fructose [periplasm]. D-Fructose diffusion extracellular to periplasm, no gene assigned.
- D-Fructose [periplasm] + Phosphoenolpyruvate [cytoplasm] -> D-Fructose 1-phosphate [cytoplasm] + Pyruvate [cytoplasm]. D-fructose transport via PEP:Pyr PTS, periplasmatic, no gene assigned.
- Fumarate [extracellular] <-> Fumarate [periplasm]. Fumarate diffusion extracellular to periplasm, no gene assigned.
- Fumarate [periplasm] + 2 H+ [periplasm] -> Fumarate [cytoplasm] + 2 H+ [cytoplasm]. Fumarate transport via proton symport (2 H), periplasmatic, no gene assigned.
- Fumarate [cytoplasm] <-> Fumarate [periplasm]. Fumarate transport via diffusion, periplasmatic, no gene assigned.
- galactitol [extracellular] <-> galactitol [periplasm]. galactitol diffusion extracellular to periplasm, no gene assigned.
- galactitol [periplasm] + Phosphoenolpyruvate [cytoplasm] -> Galactitol 1-phosphate [cytoplasm] + Pyruvate [cytoplasm]. Galactitol transport via PEP:Pyr PTS, periplasmatic, no gene assigned.
- D-Galactose [extracellular] <-> D-Galactose [periplasm]. D-Galactose diffusion extracellular to periplasm, no gene assigned.
- D-Galactose [periplasm] + 2 H+ [periplasm] <-> D-Galactose [cytoplasm] + 2 H+ [cytoplasm]. D-Galactose Transport via Proton Symport, periplasmatic, no gene assigned.
- D-Glucosamine [extracellular] <-> D-Glucosamine [periplasm]. D-Glucosamine diffusion extracellular to periplasm, no gene assigned.
- D-Glucosamine [periplasm] + Phosphoenolpyruvate [cytoplasm] -> D-Glucosamine 6-phosphate [cytoplasm] + Pyruvate [cytoplasm]. D-glucosamine transport via PEP:Pyr PTS, periplasmatic, no gene assigned.
- D-glucose [extracellular] <-> D-glucose [periplasm]. D-glucose diffusion extracellular to periplasm, no gene assigned.
- ATP [cytoplasm] + D-glucose [periplasm] + H2O [cytoplasm] -> ADP [cytoplasm] + D-glucose [cytoplasm] + H+ [cytoplasm] + phosphate [cytoplasm]. D-glucose transport via ABC system, periplasmatic (EC 3.6.3.17), no gene assigned.
- D-glucose [periplasm] + Phosphoenolpyruvate [cytoplasm] -> D-Glucose 6-phosphate [cytoplasm] + Pyruvate [cytoplasm]. D-glucose transport via PEP:Pyr PTS, periplasmatic, no gene assigned.
- D-glucose [periplasm] + H+ [periplasm] -> D-glucose [cytoplasm] + H+ [cytoplasm]. D-glucose transport in via proton symport, periplasmatic, no gene assigned.
- L-glutamine [extracellular] <-> L-glutamine [periplasm]. L-glutamine diffusion extracellular to periplasm, no gene assigned.
- ATP [cytoplasm] + L-glutamine [periplasm] + H2O [cytoplasm] -> ADP [cytoplasm] + L-glutamine [cytoplasm] + H+ [cytoplasm] + phosphate [cytoplasm]. L-glutamine transport via ABC system, periplasmatic (EC 3.6.3.21), no gene assigned.
- L-glutamate [extracellular] <-> L-glutamate [periplasm]. L-glutamate diffusion extracellular to periplasm, no gene assigned.
- L-glutamate [periplasm] + Sodium [periplasm] <-> L-glutamate [cytoplasm] + Sodium [cytoplasm]. Na+/glutamate symport (reversible), periplasmatic, no gene assigned.
- glycine betaine [extracellular] <-> glycine betaine [periplasm]. glycine betaine diffusion extracellular to periplasm, no gene assigned.
- ATP [cytoplasm] + glycine betaine [periplasm] + H2O [cytoplasm] -> ADP [cytoplasm] + glycine betaine [cytoplasm] + H+ [cytoplasm] + phosphate [cytoplasm]. Glycine betaine transport via ABC system, periplasmatic, no gene assigned.
- Glycerol [extracellular] <-> Glycerol [periplasm]. Glycerol diffusion extracellular to periplasm, no gene assigned.
- Glycerol [cytoplasm] <-> Glycerol [periplasm]. Glycerol Transport via Channel, periplasmatic, no gene assigned.
- Glycine [extracellular] <-> Glycine [periplasm]. Glycine diffusion extracellular to periplasm, no gene assigned.
- Glycine [periplasm] + H+ [periplasm] <-> Glycine [cytoplasm] + H+ [cytoplasm]. Glycine Reversible Transport via Proton Symport, periplasmatic, no gene assigned.
- Oxidized glutathione [extracellular] <-> Oxidized glutathione [periplasm]. Oxidized glutathione diffusion extracellular to periplasm, no gene assigned.
- Oxidized glutathione [periplasm] -> Oxidized glutathione [cytoplasm]. oxidized glutathione irreversible uniport, periplasmatic, no gene assigned.
- H2O [extracellular] <-> H2O [periplasm]. Water diffusion extracellular to periplasm, no gene assigned.
- H2O [periplasm] <-> H2O [cytoplasm]. H2O Transport via Diffusion, periplasmatic, no gene assigned.
- Hexadecanoate (n-C16:0) [extracellular] <-> Hexadecanoate (n-C16:0) [periplasm]. Hexadecanoate (n-C16:0) diffusion extracellular to periplasm, no gene assigned.
- H+ [periplasm] + Hexadecanoate (n-C16:0) [periplasm] -> H+ [cytoplasm] + Hexadecanoate (n-C16:0) [cytoplasm]. Hexadecanoate transport via proton symport, periplasmatic, no gene assigned.
- ATP [cytoplasm] + H2O [cytoplasm] + Hg2+ [cytoplasm] -> ADP [cytoplasm] + H+ [cytoplasm] + Hg2+ [periplasm] + phosphate [cytoplasm]. Mercury (Hg+2) ABC transporter, periplasmatic, no gene assigned.
- Hg2+ [extracellular] <-> Hg2+ [periplasm]. Hg2+ diffusion extracellular to periplasm, no gene assigned.
- Hypoxanthine [extracellular] <-> Hypoxanthine [periplasm]. Hypoxanthine diffusion extracellular to periplasm, no gene assigned.
- Hypoxanthine [periplasm] <-> Hypoxanthine [cytoplasm]. Hypoxanthine Transport, periplasmatic, no gene assigned.
- H+ [extracellular] <-> H+ [periplasm]. proton diffusion extracellular to periplasm, no gene assigned.
- L-lactate [extracellular] <-> L-lactate [periplasm]. L-lactate diffusion extracellular to periplasm, no gene assigned.
- H+ [periplasm] + L-lactate [periplasm] <-> H+ [cytoplasm] + L-lactate [cytoplasm]. L-Lactate Reversible Transport via Proton Symport, periplasmatic, no gene assigned.
- L-leucine [extracellular] <-> L-leucine [periplasm]. L-leucine diffusion extracellular to periplasm, no gene assigned.
- H+ [periplasm] + L-leucine [periplasm] <-> H+ [cytoplasm] + L-leucine [cytoplasm]. L-leucine reversible transport via proton symport, periplasmatic, no gene assigned.
- Maltose [extracellular] <-> Maltose [periplasm]. Maltose diffusion extracellular to periplasm, no gene assigned.
- Maltose [periplasm] + Phosphoenolpyruvate [cytoplasm] -> Maltose 6-phosphate [cytoplasm] + Pyruvate [cytoplasm]. maltose transport via PEP:Pyr PTS, periplasmatic, no gene assigned.
- L-malate [extracellular] <-> L-malate [periplasm]. (S)-malate(2-) diffusion extracellular to periplasm, no gene assigned.
- 2 H+ [periplasm] + L-malate [periplasm] -> 2 H+ [cytoplasm] + L-malate [cytoplasm]. Malate transport via proton symport (2 H), periplasmatic, no gene assigned.
- H+ [periplasm] + L-malate [periplasm] <-> H+ [cytoplasm] + L-malate [cytoplasm]. L-malate reversible transport via proton symport, periplasmatic, no gene assigned.
- D-Mannose [extracellular] <-> D-Mannose [periplasm]. D-Mannose diffusion extracellular to periplasm, no gene assigned.
- D-Mannose [periplasm] + Phosphoenolpyruvate [cytoplasm] -> D-Mannose 6-phosphate [cytoplasm] + Pyruvate [cytoplasm]. D-mannose transport via PEP:Pyr PTS, periplasmatic, no gene assigned.
- L-methionine-R-sulfoxide [extracellular] <-> L-methionine-R-sulfoxide [periplasm]. L-methionine-R-sulfoxide diffusion extracellular to periplasm, no gene assigned.
- ATP [cytoplasm] + H2O [cytoplasm] + L-methionine-R-sulfoxide [periplasm] -> ADP [cytoplasm] + H+ [cytoplasm] + L-methionine-R-sulfoxide [cytoplasm] + phosphate [cytoplasm]. L-methionine R-oxide transport via ABC system, periplasmatic, no gene assigned.
- L-Methionine Sulfoxide [extracellular] <-> L-Methionine Sulfoxide [periplasm]. L-Methionine Sulfoxide diffusion extracellular to periplasm, no gene assigned.
- ATP [cytoplasm] + H2O [cytoplasm] + L-Methionine Sulfoxide [periplasm] -> ADP [cytoplasm] + H+ [cytoplasm] + L-Methionine Sulfoxide [cytoplasm] + phosphate [cytoplasm]. L-methionine S-oxide transport via ABC system, periplasmatic, no gene assigned.
- D-Methionine [extracellular] <-> D-Methionine [periplasm]. D-Methionine diffusion extracellular to periplasm, no gene assigned.
- ATP [cytoplasm] + H2O [cytoplasm] + D-Methionine [periplasm] -> ADP [cytoplasm] + H+ [cytoplasm] + D-Methionine [cytoplasm] + phosphate [cytoplasm]. D-methionine transport via ABC system, periplasmatic, no gene assigned.
- L-methionine [extracellular] <-> L-methionine [periplasm]. L-methionine diffusion extracellular to periplasm, no gene assigned.
- ATP [cytoplasm] + H2O [cytoplasm] + L-methionine [periplasm] -> ADP [cytoplasm] + H+ [cytoplasm] + L-methionine [cytoplasm] + phosphate [cytoplasm]. L-methionine transport via ABC system, periplasmatic, no gene assigned.
- magnesium [extracellular] <-> magnesium [periplasm]. magnesium diffusion extracellular to periplasm, no gene assigned.
- ATP [cytoplasm] + H2O [cytoplasm] + magnesium [periplasm] -> ADP [cytoplasm] + H+ [cytoplasm] + magnesium [cytoplasm] + phosphate [cytoplasm]. magnesium transport via ABC system, periplasmatic, no gene assigned.
- Mn2+ [extracellular] <-> Mn2+ [periplasm]. Mn2+ diffusion extracellular to periplasm, no gene assigned.
- H+ [periplasm] + Mn2+ [periplasm] -> H+ [cytoplasm] + Mn2+ [cytoplasm]. manganese transport in via proton symport, periplasmatic, no gene assigned.
- D-Mannitol [extracellular] <-> D-Mannitol [periplasm]. D-Mannitol diffusion extracellular to periplasm, no gene assigned.
- D-Mannitol [periplasm] + Phosphoenolpyruvate [cytoplasm] -> D-Mannitol 1-phosphate [cytoplasm] + Pyruvate [cytoplasm]. mannitol transport via PEP:Pyr PTS, periplasmatic, no gene assigned.
- Menaquinone 7 [extracellular] <-> Menaquinone 7 [periplasm]. Menaquinone 7 diffusion extracellular to periplasm, no gene assigned.
- Menaquinone 7 [periplasm] -> Menaquinone 7 [cytoplasm]. Menaquinone secretion (menaquinone 7), periplasmatic, no gene assigned.
- Nitrous oxide [extracellular] <-> Nitrous oxide [periplasm]. Nitrous oxide diffusion extracellular to periplasm, no gene assigned.
- Sodium [extracellular] <-> Sodium [periplasm]. Sodium diffusion extracellular to periplasm, no gene assigned.
- H+ [cytoplasm] + Nicotinate [cytoplasm] <-> H+ [periplasm] + Nicotinate [periplasm]. Nicotinic acid transport by proton symport reversible, periplasmatic, no gene assigned.
- Nicotinate [extracellular] <-> Nicotinate [periplasm]. Nicotinate diffusion extracellular to periplasm, no gene assigned.
- Ammonium [periplasm] <-> Ammonium [cytoplasm]. Transport of Ammonium ion, periplasmatic, no gene assigned.
- Ammonium [extracellular] <-> Ammonium [periplasm]. Ammonium diffusion extracellular to periplasm, no gene assigned.
- NMN [extracellular] <-> NMN [periplasm]. NMN diffusion extracellular to periplasm, no gene assigned.
- NMN [periplasm] -> NMN [cytoplasm]. NMN permease, periplasmatic, no gene assigned.
- Nitrite [extracellular] <-> Nitrite [periplasm]. Nitrite diffusion extracellular to periplasm, no gene assigned.
- H+ [periplasm] + Nitrite [periplasm] <-> H+ [cytoplasm] + Nitrite [cytoplasm]. nitrite transport in via proton symport, reversible, periplasmatic, no gene assigned.
- Nitrate [extracellular] <-> Nitrate [periplasm]. Nitrate diffusion extracellular to periplasm, no gene assigned.
- ATP [cytoplasm] + H2O [cytoplasm] + Nitrate [periplasm] -> ADP [cytoplasm] + H+ [cytoplasm] + Nitrate [cytoplasm] + phosphate [cytoplasm]. nitrate transport via ABC system, periplasmatic (EC 3.6.3.26), no gene assigned.
- H+ [periplasm] + Nitrate [periplasm] -> H+ [cytoplasm] + Nitrate [cytoplasm]. nitrate transport in via proton symport, periplasmatic, no gene assigned.
- Nitric oxide [extracellular] <-> Nitric oxide [periplasm]. Nitric oxide diffusion extracellular to periplasm, no gene assigned.
- O2 [periplasm] -> O2 [cytoplasm]. O2 transport in via diffusion, periplasmatic, no gene assigned.
- O2 [extracellular] <-> O2 [periplasm]. O2 diffusion extracellular to periplasm, no gene assigned.
- octadecanoate (n-C18:0) [extracellular] <-> octadecanoate (n-C18:0) [periplasm]. octadecanoate (n-C18:0) diffusion extracellular to periplasm, no gene assigned.
- H+ [periplasm] + octadecanoate (n-C18:0) [periplasm] -> H+ [cytoplasm] + octadecanoate (n-C18:0) [cytoplasm]. Octadecanoate transport via proton symport, periplasmatic, no gene assigned.
- Ornithine [extracellular] <-> Ornithine [periplasm]. Ornithine diffusion extracellular to periplasm, no gene assigned.
- H+ [periplasm] + Ornithine [periplasm] <-> H+ [cytoplasm] + Ornithine [cytoplasm]. orntithine reversible transport in via proton symport, periplasmatic, no gene assigned.
- Lead [extracellular] <-> Lead [periplasm]. Lead diffusion extracellular to periplasm, no gene assigned.
- ATP [cytoplasm] + H2O [cytoplasm] + Lead [cytoplasm] -> ADP [cytoplasm] + H+ [cytoplasm] + Lead [periplasm] + phosphate [cytoplasm]. Lead (Pb+2) ABC transporter, periplasmatic, no gene assigned.
- Protoheme [extracellular] <-> Protoheme [periplasm]. Protoheme diffusion extracellular to periplasm, no gene assigned.
- ATP [cytoplasm] + H2O [cytoplasm] + Protoheme [periplasm] -> ADP [cytoplasm] + H+ [cytoplasm] + Protoheme [cytoplasm] + phosphate [cytoplasm]. Heme transport via ABC system, periplasmatic, no gene assigned.
- H+ [periplasm] + phosphate [periplasm] <-> H+ [cytoplasm] + phosphate [cytoplasm]. Transport of Orthophosphate, periplasmatic, no gene assigned.
- phosphate [extracellular] <-> phosphate [periplasm]. hydrogenphosphate diffusion extracellular to periplasm, no gene assigned.
- H+ [cytoplasm] + Diphosphate [cytoplasm] -> H+ [periplasm] + Diphosphate [periplasm]. Diphosphate export via proton symport, periplasmatic, no gene assigned.
- Diphosphate [extracellular] <-> Diphosphate [periplasm]. Diphosphate diffusion extracellular to periplasm, no gene assigned.
- L-proline [extracellular] <-> L-proline [periplasm]. L-proline diffusion extracellular to periplasm, no gene assigned.
- ATP [cytoplasm] + H2O [cytoplasm] + L-proline [periplasm] -> ADP [cytoplasm] + H+ [cytoplasm] + phosphate [cytoplasm] + L-proline [cytoplasm]. L-proline transport via ABC system, periplasmatic, no gene assigned.
- Sodium [periplasm] + L-proline [periplasm] <-> Sodium [cytoplasm] + L-proline [cytoplasm]. proline transporter, periplasmatic, no gene assigned.
- Putrescine [extracellular] <-> Putrescine [periplasm]. Putrescine diffusion extracellular to periplasm, no gene assigned.
- ATP [cytoplasm] + H2O [cytoplasm] + Putrescine [periplasm] -> ADP [cytoplasm] + H+ [cytoplasm] + phosphate [cytoplasm] + Putrescine [cytoplasm]. Putrescine-ABC transport, periplasmatic (EC 3.6.3.31), no gene assigned.
- Salicin [extracellular] <-> Salicin [periplasm]. Salicin diffusion extracellular to periplasm, no gene assigned.
- Phosphoenolpyruvate [cytoplasm] + Salicin [periplasm] -> Pyruvate [cytoplasm] + Salicin 6-phosphate [cytoplasm]. salicin transport via PEP:Pyr PTS, periplasmatic, no gene assigned.
- D-glucitol [extracellular] <-> D-glucitol [periplasm]. D-glucitol diffusion extracellular to periplasm, no gene assigned.
- Phosphoenolpyruvate [cytoplasm] + D-glucitol [periplasm] -> Pyruvate [cytoplasm] + D-Sorbitol 6-phosphate [cytoplasm]. D sorbitol transport via PEPPyr PTS, periplasmatic, no gene assigned.
- D-serine [extracellular] <-> D-serine [periplasm]. D-serine diffusion extracellular to periplasm, no gene assigned.
- H+ [periplasm] + D-serine [periplasm] <-> H+ [cytoplasm] + D-serine [cytoplasm]. d_Serine transport via proton symport, periplasmatic, no gene assigned.
- L-serine [extracellular] <-> L-serine [periplasm]. L-serine diffusion extracellular to periplasm, no gene assigned.
- H+ [periplasm] + L-serine [periplasm] <-> H+ [cytoplasm] + L-serine [cytoplasm]. L-serine reversible transport via proton symport, periplasmatic, no gene assigned.
- Siroheme [extracellular] <-> Siroheme [periplasm]. Siroheme diffusion extracellular to periplasm, no gene assigned.
- ATP [cytoplasm] + H2O [cytoplasm] + Siroheme [periplasm] -> ADP [cytoplasm] + H+ [cytoplasm] + phosphate [cytoplasm] + Siroheme [cytoplasm]. Siroheme transport via ABC system, periplasmatic, no gene assigned.
- sulfate [extracellular] <-> sulfate [periplasm]. sulfate diffusion extracellular to periplasm, no gene assigned.
- H+ [periplasm] + sulfate [periplasm] <-> H+ [cytoplasm] + sulfate [cytoplasm]. sulfate transport in via proton symport, periplasmatic, no gene assigned.
- Spermidine [extracellular] <-> Spermidine [periplasm]. Spermidine diffusion extracellular to periplasm, no gene assigned.
- ATP [cytoplasm] + H2O [cytoplasm] + Spermidine [periplasm] -> ADP [cytoplasm] + H+ [cytoplasm] + phosphate [cytoplasm] + Spermidine [cytoplasm]. spermidine transport via ABC system, periplasmatic (EC 3.6.3.31), no gene assigned.
- Succinate [extracellular] <-> Succinate [periplasm]. Succinate diffusion extracellular to periplasm, no gene assigned.
- 2 H+ [periplasm] + Succinate [periplasm] -> 2 H+ [cytoplasm] + Succinate [cytoplasm]. succinate transport via proton symport (2 H), periplasmatic, no gene assigned.
- H+ [periplasm] + Succinate [periplasm] <-> H+ [cytoplasm] + Succinate [cytoplasm]. succinate transport via proton symport, periplasmatic, no gene assigned.
- Sucrose [extracellular] <-> Sucrose [periplasm]. Sucrose diffusion extracellular to periplasm, no gene assigned.
- Phosphoenolpyruvate [cytoplasm] + Sucrose [periplasm] -> Pyruvate [cytoplasm] + Sucrose 6-phosphate [cytoplasm]. sucrose transport via PEP:Pyr PTS, periplasmatic, no gene assigned.
- Thiamin [extracellular] <-> Thiamin [periplasm]. Thiamin diffusion extracellular to periplasm, no gene assigned.
- ATP [cytoplasm] + H2O [cytoplasm] + Thiamin [periplasm] -> ADP [cytoplasm] + H+ [cytoplasm] + phosphate [cytoplasm] + Thiamin [cytoplasm]. thiamine transport via ABC system, periplasmatic, no gene assigned.
- Trehalose [extracellular] <-> Trehalose [periplasm]. Trehalose diffusion extracellular to periplasm, no gene assigned.
- Phosphoenolpyruvate [cytoplasm] + Trehalose [periplasm] -> Pyruvate [cytoplasm] + alpha,alpha-Trehalose 6-phosphate [cytoplasm]. trehalose transport via PEP:Pyr PTS, periplasmatic (EC 2.7.1.69), no gene assigned.
- thiosulfate(2-) [extracellular] <-> thiosulfate(2-) [periplasm]. thiosulfate(2-) diffusion extracellular to periplasm, no gene assigned.
- ATP [cytoplasm] + H2O [cytoplasm] + thiosulfate(2-) [periplasm] -> ADP [cytoplasm] + H+ [cytoplasm] + phosphate [cytoplasm] + thiosulfate(2-) [cytoplasm]. thiosulfate transport via ABC system, periplasmatic (EC 3.6.3.25), no gene assigned.
- tetradecanoate (n-C14:0) [extracellular] <-> tetradecanoate (n-C14:0) [periplasm]. tetradecanoate (n-C14:0) diffusion extracellular to periplasm, no gene assigned.
- H+ [periplasm] + tetradecanoate (n-C14:0) [periplasm] -> H+ [cytoplasm] + tetradecanoate (n-C14:0) [cytoplasm]. Tetradecanoate transport via proton symport, periplasmatic, no gene assigned.
- uracil [extracellular] <-> uracil [periplasm]. uracil diffusion extracellular to periplasm, no gene assigned.
- H+ [periplasm] + uracil [periplasm] <-> H+ [cytoplasm] + uracil [cytoplasm]. uracil transport in via proton symport reversible, periplasmatic, no gene assigned.